# Protein modification > targeting peptide maturation > plastid

Organism: Vanilla planifolia
Source: MapMan bin assignment (PLAZA 5.0)

Protein modification > targeting peptide maturation > plastid > plastidial protease (EGY) (2):
HPP92_012147 HPP92_003413

Protein modification > targeting peptide maturation > plastid > plastidial inner envelope protease (AraSP) (1):
HPP92_012410

Protein modification > targeting peptide maturation > plastid > carboxy-terminal processing peptidase (CtpA) (2):
- HPP92_022078
- HPP92_022797

Protein modification > targeting peptide maturation > plastid > plastidic signal peptidase (PLSP/TPP) (3):
HPP92_025166, HPP92_017771, HPP92_005260

Protein modification > targeting peptide maturation > plastid > stromal processing peptidase (SPP) (1):
- HPP92_022034

Identifier: 18.11.3
Parent bin: Protein modification > targeting peptide maturation
Child terms with annotated genes: Protein modification > targeting peptide maturation > plastid > plastidial protease (EGY) (2); Protein modification > targeting peptide maturation > plastid > plastidial inner envelope protease (AraSP) (1); Protein modification > targeting peptide maturation > plastid > carboxy-terminal processing peptidase (CtpA) (2); Protein modification > targeting peptide maturation > plastid > plastidic signal peptidase (PLSP/TPP) (3); Protein modification > targeting peptide maturation > plastid > stromal processing peptidase (SPP) (1)
